UMP biosynthesis via de novo pathway in Herbinix hemicellulosilytica

Class: Pyrimidine metabolism. Proteins placed by automatic annotation (unreviewed entries).

Sub-pathway: (S)-dihydroorotate from bicarbonate
Step 1 of 3: carbamoyl-phosphate synthase (glutamine-hydrolyzing) (EC 6.3.5.5); glutaminase (EC 3.5.1.2). Genes: carA (HHT355_2351, A0A0H5SJ78)
  hydrogencarbonate + L-glutamine + 2 ATP + H2O = carbamoyl phosphate + L-glutamate + 2 ADP + phosphate + 2 H(+) [RHEA:18633]
  L-glutamine + H2O = L-glutamate + NH4(+) [RHEA:15889]
Step 1 of 3: carbamoyl-phosphate synthase (glutamine-hydrolyzing) (EC 6.3.5.5); carbamoyl-phosphate synthase (ammonia) (EC 6.3.4.16). Genes: carB (HHT355_2466, A0A0H5SJG6), dapF (HHT355_2350, A0A0H5SYT3)
  hydrogencarbonate + L-glutamine + 2 ATP + H2O = carbamoyl phosphate + L-glutamate + 2 ADP + phosphate + 2 H(+) [RHEA:18633]
  hydrogencarbonate + NH4(+) + 2 ATP = carbamoyl phosphate + 2 ADP + phosphate + 2 H(+) [RHEA:18029]
Step 2 of 3: aspartate carbamoyltransferase (EC 2.1.3.2). Genes: pyrB (HHT355_1216, A0A0H5SVP8)
  carbamoyl phosphate + L-aspartate = N-carbamoyl-L-aspartate + phosphate + H(+) [RHEA:20013]
Step 3 of 3: dihydroorotase (EC 3.5.2.3). Genes: pyrC (HHT355_0446, A0A0H5SFP9)
  (S)-dihydroorotate + H2O = N-carbamoyl-L-aspartate + H(+) [RHEA:24296]

Sub-pathway: orotate from (S)-dihydroorotate (NAD(+) route)
Step 1 of 1: dihydroorotate dehydrogenase (NAD(+)) (EC 1.3.1.14). Genes: pyrD (HHT355_0454, A0A0H5SE29)
  (S)-dihydroorotate + NAD(+) = orotate + NADH + H(+) [RHEA:13513]
  (S)-dihydroorotate + A = orotate + AH2 [RHEA:18073]

Sub-pathway: UMP from orotate
Step 1 of 2: orotate phosphoribosyltransferase (EC 2.4.2.10). Genes: pyrE (HHT355_0455, A0A0H5SF73)
  orotidine 5'-phosphate + diphosphate = orotate + 5-phospho-alpha-D-ribose 1-diphosphate [RHEA:10380]
Step 2 of 2: orotidine-5'-phosphate decarboxylase (EC 4.1.1.23). Genes: pyrF (HHT355_0447, A0A0H5SE05)
  orotidine 5'-phosphate + H(+) = UMP + CO2 [RHEA:11596]

Not placed at a step:
Other members. Genes: pyrK (HHT355_0453, A0A0H5STN1)
